# Ethylene Glycol Degradation (PW355392)

Organism: Bacteroides finegoldii DSM 17565
Category: Metabolic
Propagated by homology from PW002093

## Description
Ethylene glycol, or 1,2-ethanediol, is used to produce substances such as plastics, solvents, surfactants, explosives and cosmetics. Many of these are discarded into waste treatment and landfills. Both aerobic and anaerobic microorganisms can degrade ethylene glycol. While ethylene glycol cannot be used as a carbon source by wild-type E.coli, it can be utilized by isolated mutant strains. These strains contain two regulatory mutations: a mutation that increases propanediol oxidoreductase levels which functions to metabolize propanediol, and increased activity of Glycolaldehyde dehydrogenase to produce glycolate from glycolaldehyde.

## Compounds and other labels in the diagram
Ethylene glycol; Glycolaldehyde; Glycolic acid; Hydrogen Ion; NAD; NADH; Water